Organism: Erigeron canadensis
Source: MapMan bin assignment (PLAZA 5.0)

Genes assigned to this bin (8):
ECA232G3152 ECA234G4397 ECA236G0329 ECA240G3229 ECA246G1874 ECA247G3709 ECA248G3442 ECA248G3662

MapMan bin: Solute transport > channels > VIC superfamily > voltage-gated potassium cation channel (TPK/KCO)
Identifier: 24.3.2.3
Parent bin: Solute transport > channels > VIC superfamily
